Methylglyoxal degradation in Vibrio halioticoli NBRC 102217

Class: Secondary metabolite metabolism. Proteins placed by automatic annotation (unreviewed entries).

Sub-pathway: (R)-lactate from methylglyoxal
Step 1 of 2: lactoylglutathione lyase (EC 4.4.1.5). Genes: gloA (VHA01S_005_00060, V5F000)
  (R)-S-lactoylglutathione = methylglyoxal + glutathione [RHEA:19069]
Step 2 of 2: hydroxyacylglutathione hydrolase (EC 3.1.2.6). Genes: gloB (VHA01S_014_00440, V5F1N7)
  an S-(2-hydroxyacyl)glutathione + H2O = a 2-hydroxy carboxylate + glutathione + H(+) [RHEA:21864]
